DTTP biosynthesis in Monodon monoceros

Class: Pyrimidine metabolism. Proteins placed by automatic annotation (unreviewed entries).

Member: thymidylate synthase (EC 2.1.1.45). Genes: TYMS (A0A4U1EP86)
  dUMP + (6R)-5,10-methylene-5,6,7,8-tetrahydrofolate = 7,8-dihydrofolate + dTMP [RHEA:12104]
